One subsystem of AGORA2 Bifidobacterium pseudocatenulatum ERR1022356, a genome-scale metabolic model of Bifidobacterium pseudocatenulatum ERR1022356, version 2.01: 111 reactions and 10 genes.

- 1-tetradecanoyl-sn-glycerol 3-phosphate + Tetradecanoyl-CoA (n-C14:0CoA) => CoA + 1,2-ditetradecanoyl-sn-glycerol 3-phosphate in the cytosol. myristoyl-1-acylglycerol-3-phosphate O-acyltransferase (EC 2.3.1.51), encoded by ERR1022356.contigs.RAST.CDS.823 or ERR1022356.contigs.RAST.CDS.1921.
- CTP + H+ + 1,2-ditetradecanoyl-sn-glycerol 3-phosphate => CDP-1,2-ditetradecanoylglycerol + Diphosphate in the cytosol. CDP-diacylglycerol synthetase (n-C14:0) (EC 2.7.7.41), encoded by ERR1022356.contigs.RAST.CDS.977.
- CDP-1,2-ditetradecanoylglycerol + Glycerol 3-phosphate => CMP + H+ + Phosphatidylglycerophosphate (ditetradecanoyl, n-C14:0) in the cytosol. Phosphatidylglycerol synthase (n-C14:0) (EC 2.7.8.5), encoded by ERR1022356.contigs.RAST.CDS.988 or ERR1022356.contigs.RAST.CDS.811 or ERR1022356.contigs.RAST.CDS.993.
- 1-hexadecanoyl-sn-glycerol 3-phosphate + Palmitoyl-CoA (n-C16:0CoA) => CoA + 1,2-dihexadecanoyl-sn-glycerol 3-phosphate in the cytosol. palmitoyl-1-acylglycerol-3-phosphate O-acyltransferase (EC 2.3.1.51), encoded by ERR1022356.contigs.RAST.CDS.1921 or ERR1022356.contigs.RAST.CDS.823.
- CTP + H+ + 1,2-dihexadecanoyl-sn-glycerol 3-phosphate => CDP-1,2-dihexadecanoylglycerol + Diphosphate in the cytosol. CDP-diacylglycerol synthetase (n-C16:0) (EC 2.7.7.41), encoded by ERR1022356.contigs.RAST.CDS.977.
- CDP-1,2-dihexadecanoylglycerol + Glycerol 3-phosphate => CMP + H+ + Phosphatidylglycerophosphate (dihexadecanoyl, n-C16:0) in the cytosol. Phosphatidylglycerol synthase (n-C16:0) (EC 2.7.8.5), encoded by ERR1022356.contigs.RAST.CDS.811 or ERR1022356.contigs.RAST.CDS.988 or ERR1022356.contigs.RAST.CDS.993.
- 1-anteisopentadecanoyl-sn-glycerol 3-phosphate (12-methyl-tetradecanoyl, anteiso-C15) + fa4coa,Anteiso-C15:0 CoA Anteisopentadecanoyl-CoA => CoA + H+ + 1,2-dianteisopentadecanoyl-sn-glycerol 3-phosphate (12-methyl-tetradecanoyl, anteiso-C15) in the cytosol. anteisopentadecanoyl-1-acylglycerol-3-phosphate O-acyltransferase (EC 2.3.1.51), encoded by ERR1022356.contigs.RAST.CDS.1921 or ERR1022356.contigs.RAST.CDS.823.
- CTP + H+ + 1,2-dianteisopentadecanoyl-sn-glycerol 3-phosphate (12-methyl-tetradecanoyl, anteiso-C15) => CDP-1,2-dianteisopentadecanoylglycerol (12-methyl-tetradecanoyl, anteiso-C15) + Diphosphate in the cytosol. anteisopentadecanoyl-phosphatidate cytidylyltransferase (EC 2.7.7.41), encoded by ERR1022356.contigs.RAST.CDS.977.
- CDP-1,2-dianteisopentadecanoylglycerol (12-methyl-tetradecanoyl, anteiso-C15) + Glycerol 3-phosphate => CMP + H+ + Phosphatidylglycerophosphate (12-methyl-tetradecanoyl, anteiso-C15) in the cytosol. anteisopentadecanoyl-CDPdiacylglycerolsn-glycerol-3-phosphate 3-phosphatidyltransferase (EC 2.7.8.5), encoded by ERR1022356.contigs.RAST.CDS.993 or ERR1022356.contigs.RAST.CDS.811 or ERR1022356.contigs.RAST.CDS.988.
- 1-isotetradecanoyl-sn-glycerol 3-phosphate (12-methyl-tridecanoyl, iso-C14) + fa1coa,Iso-C14:0 CoA Isotetradecanoyl-CoA => CoA + H+ + 1,2-diisotetradecanoyl-sn-glycerol 3-phosphate (12-methyl-tridecanoyl, iso-C14) in the cytosol. isotetradecanoyl-1-acylglycerol-3-phosphate O-acyltransferase (EC 2.3.1.51), encoded by ERR1022356.contigs.RAST.CDS.823 or ERR1022356.contigs.RAST.CDS.1921.
- CTP + H+ + 1,2-diisotetradecanoyl-sn-glycerol 3-phosphate (12-methyl-tridecanoyl, iso-C14) => CDP-1,2-diisotetradecanoylglycerol (12-methyl-tridecanoyl, iso-C14) + Diphosphate in the cytosol. isotetradecanoyl-phosphatidate cytidylyltransferase (EC 2.7.7.41), encoded by ERR1022356.contigs.RAST.CDS.977.
- CDP-1,2-diisotetradecanoylglycerol (12-methyl-tridecanoyl, iso-C14) + Glycerol 3-phosphate => CMP + H+ + Phosphatidylglycerophosphate (12-methyltridecanoyl, iso-C14) in the cytosol. isotetradecanoyl-CDPdiacylglycerolsn-glycerol-3-phosphate 3-phosphatidyltransferase (EC 2.7.8.5), encoded by ERR1022356.contigs.RAST.CDS.811 or ERR1022356.contigs.RAST.CDS.988 or ERR1022356.contigs.RAST.CDS.993.
- 1-isopentadecanoyl-sn-glycerol 3-phosphate (13-methyl-tetradecanoyl, iso-C15) + fa3coa,Iso-C15:0 CoA Isopentadecanoyl-CoA => CoA + H+ + 1,2-diisopentadecanoyl-sn-glycerol 3-phosphate (13-methyl-tetradecanoyl, iso-C15) in the cytosol. isopentadecanoyl-1-acylglycerol-3-phosphate O-acyltransferase (EC 2.3.1.51), encoded by ERR1022356.contigs.RAST.CDS.823 or ERR1022356.contigs.RAST.CDS.1921.
- CTP + H+ + 1,2-diisopentadecanoyl-sn-glycerol 3-phosphate (13-methyl-tetradecanoyl, iso-C15) => CDP-1,2-diisopentadecanoylglycerol (13-methyl-tetradecanoyl, iso-C15) + Diphosphate in the cytosol. isopentadecanoyl-phosphatidate cytidylyltransferase (EC 2.7.7.41), encoded by ERR1022356.contigs.RAST.CDS.977.
- CDP-1,2-diisopentadecanoylglycerol (13-methyl-tetradecanoyl, iso-C15) + Glycerol 3-phosphate => CMP + H+ + Phosphatidylglycerophosphate (13-methyltetradecanoyl, iso-C15) in the cytosol. isopentadecanoyl-CDPdiacylglycerolsn-glycerol-3-phosphate 3-phosphatidyltransferase (EC 2.7.8.5), encoded by ERR1022356.contigs.RAST.CDS.993 or ERR1022356.contigs.RAST.CDS.811 or ERR1022356.contigs.RAST.CDS.988.
- 1-isohexadecanoyl-sn-glycerol 3-phosphate (14-methyl-pentadecanoyl, iso-C16) + fa6coa,Iso-C16:0 CoA Isohexadecanoyl-CoA => CoA + H+ + 1,2-diisohexadecanoyl-sn-glycerol 3-phosphate (14-methyl-pentadecanoyl, iso-C16) in the cytosol. isohexadecanoyl-1-acylglycerol-3-phosphate O-acyltransferase (EC 2.3.1.51), encoded by ERR1022356.contigs.RAST.CDS.1921 or ERR1022356.contigs.RAST.CDS.823.
- CTP + H+ + 1,2-diisohexadecanoyl-sn-glycerol 3-phosphate (14-methyl-pentadecanoyl, iso-C16) => CDP-1,2-diisohexadecanoylglycerol (14-methyl-pentadecanoyl, iso-C16) + Diphosphate in the cytosol. isohexadecanoyl-phosphatidate cytidylyltransferase (EC 2.7.7.41), encoded by ERR1022356.contigs.RAST.CDS.977.
- CDP-1,2-diisohexadecanoylglycerol (14-methyl-pentadecanoyl, iso-C16) + Glycerol 3-phosphate => CMP + H+ + Phosphatidylglycerophosphate (14-methylpentadecanoyl, iso-C16) in the cytosol. isohexadecanoyl-CDPdiacylglycerolsn-glycerol-3-phosphate 3-phosphatidyltransferase (EC 2.7.8.5), encoded by ERR1022356.contigs.RAST.CDS.993 or ERR1022356.contigs.RAST.CDS.988 or ERR1022356.contigs.RAST.CDS.811.
- 1-acyl-sn-glycerol 3-phosphate(2-) + Dodecanoyl-ACP (n-C12:0ACP) => acyl carrier protein + 1,2-didodecanoyl-sn-glycerol 3-phosphate in the cytosol. 1-tetradecanoyl-sn-glycerol 3-phosphate O-acyltransferase (n-C12:0) (EC 2.3.1.51), encoded by ERR1022356.contigs.RAST.CDS.1921 or ERR1022356.contigs.RAST.CDS.823.
- 2-methylbutanoyl-CoA(4-) + acyl carrier protein <=> 2-methylbutanoyl-ACP,2-methylbutyryl-ACP + CoA in the cytosol. 2-methylbutanoyl-CoA[acyl-carrier-protein] transferase (EC 2.3.1.180), no gene assigned.
- 14-methyl-hexa-decanoyl-ACP + CoA <=> acyl carrier protein + fa12coa,Anteiso-C17:0 CoA Anteisoheptadecanoyl-CoA in the cytosol. 14-methyl-hexa-decanoyl-ACP[acyl-carrier-protein] transferase (EC 2.3.1.180), no gene assigned.
- 15-methyl-hexa-decanoyl-ACP + CoA <=> acyl carrier protein + fa11coa, Iso-C17:0 CoA Isoheptadecanoyl-CoA in the cytosol. 15-methyl-hexa-decanoyl-ACP[acyl-carrier-protein] transferase (EC 2.3.1.180), no gene assigned.
- acyl carrier protein + Isovaleryl-CoA <=> 3-methylbutanoyl-ACP,isovaleryl-ACP + CoA in the cytosol. 3-methylbutanoyl-CoA[acyl-carrier-protein] transferase (EC 2.3.1.180), no gene assigned.
- CoA + Octadecanoyl-ACP (n-C18:0ACP) <=> acyl carrier protein + Stearoyl-CoA (n-C18:0CoA) in the cytosol. stearyl-ACP[acyl-carrier-protein] transferase (EC 2.3.1.180), no gene assigned.
- 1-octadecanoyl-sn-glycerol 3-phosphate + Stearoyl-CoA (n-C18:0CoA) => CoA + 1,2-dioctadecanoyl-sn-glycerol 3-phosphate in the cytosol. stearoyl-1-acylglycerol-3-phosphate O-acyltransferase (EC 2.3.1.51), encoded by ERR1022356.contigs.RAST.CDS.1921 or ERR1022356.contigs.RAST.CDS.823.
- CTP + H+ + 1,2-dioctadecanoyl-sn-glycerol 3-phosphate => CDP-1,2-dioctadecanoylglycerol + Diphosphate in the cytosol. CDP-diacylglycerol synthetase (n-C18:0) (EC 2.7.7.41), encoded by ERR1022356.contigs.RAST.CDS.977.
- CDP-1,2-dioctadecanoylglycerol + Glycerol 3-phosphate => CMP + H+ + Phosphatidylglycerophosphate (dioctadecanoyl, n-C18:0) in the cytosol. Phosphatidylglycerol synthase (n-C18:0) (EC 2.7.8.5), encoded by ERR1022356.contigs.RAST.CDS.993 or ERR1022356.contigs.RAST.CDS.811 or ERR1022356.contigs.RAST.CDS.988.
- H2O + Phosphatidylglycerophosphate (dioctadecanoyl, n-C18:0) => Phosphatidylglycerol (dioctadecanoyl, n-C18:0) + phosphate in the cytosol. phosphatidylglycerol phosphate phosphatase (n-C18:0) (EC 3.1.3.27), no gene assigned.
- 2 Phosphatidylglycerol (dioctadecanoyl, n-C18:0) <=> cardiolipin (tetraoctadecanoyl, n-C18:0) + Glycerol in the cytosol. stearoyl-cardiolipin synthase (EC 2.7.8.-), no gene assigned.
- 2 Phosphatidylglycerol (14-methyl-hexadecanoyl, anteiso-C17) <=> cardiolipin (14-methyl-hexadecanoyl, anteiso-C17) + Glycerol in the cytosol. anteisoheptadecanoyl-cardiolipin synthase (EC 2.7.8.-), no gene assigned.
- 2 Phosphatidylglycerol (15-methyl-hexadecanoyl, iso-C17) <=> cardiolipin (15-methyl-hexadecanoyl, iso-C17) + Glycerol in the cytosol. isoheptadecanoyl-cardiolipin synthase (EC 2.7.8.-), no gene assigned.
- CDP-1,2-dioctadecanoylglycerol + L-serine => CMP + H+ + phosphatidylserine (dioctadecanoyl, n-C18:0) in the cytosol. Phosphatidylserine syntase (n-C18:0) (EC 2.7.8.8), no gene assigned.
- H+ + phosphatidylserine (dioctadecanoyl, n-C18:0) => CO2 + phosphatidylethanolamine (dioctadecanoyl, n-C18:0) in the cytosol. Phosphatidylserine decarboxylase (n-C18:0) (EC 4.1.1.65), no gene assigned.
- 1-isoheptadecanoyl-sn-glycerol 3-phosphate (15-methyl-hexadecanoyl, iso-C17) + fa11coa, Iso-C17:0 CoA Isoheptadecanoyl-CoA => CoA + 1,2-diisoheptadecanoyl-sn-glycerol 3-phosphate (15-methyl-hexadecanoyl, iso-C17) in the cytosol. isoheptadecanoyl-1-acylglycerol-3-phosphate O-acyltransferase (EC 2.3.1.51), encoded by ERR1022356.contigs.RAST.CDS.823 or ERR1022356.contigs.RAST.CDS.1921.
- CTP + H+ + 1,2-diisoheptadecanoyl-sn-glycerol 3-phosphate (15-methyl-hexadecanoyl, iso-C17) => CDP-1,2-diisoheptadecanoylglycerol (15-methyl-hexadecanoyl, iso-C17) + Diphosphate in the cytosol. isoheptadecanoyl-phosphatidate cytidylyltransferase (EC 2.7.7.41), encoded by ERR1022356.contigs.RAST.CDS.977.
- CDP-1,2-diisoheptadecanoylglycerol (15-methyl-hexadecanoyl, iso-C17) + Glycerol 3-phosphate => CMP + H+ + Phosphatidylglycerophosphate (15-methyl-hexadecanoyl, iso-C17) in the cytosol. isoheptadecanoyl-CDPdiacylglycerolsn-glycerol-3-phosphate 3-phosphatidyltransferase (EC 2.7.8.5), encoded by ERR1022356.contigs.RAST.CDS.993 or ERR1022356.contigs.RAST.CDS.988 or ERR1022356.contigs.RAST.CDS.811.
- H2O + Phosphatidylglycerophosphate (15-methyl-hexadecanoyl, iso-C17) => Phosphatidylglycerol (15-methyl-hexadecanoyl, iso-C17) + phosphate in the cytosol. isoheptadecanoyl-Phosphatidylglycerophosphate phosphohydrolase (EC 3.1.3.27), no gene assigned.
- CDP-1,2-diisoheptadecanoylglycerol (15-methyl-hexadecanoyl, iso-C17) + L-serine => CMP + H+ + Phosphatidylserine (15-methyl-hexadecanoyl, iso-C17) in the cytosol. isoheptadecanoyl-CDPdiacylglycerol-serine O-phosphatidyltransferase (EC 2.7.8.8), no gene assigned.
- H+ + Phosphatidylserine (15-methyl-hexadecanoyl, iso-C17) => CO2 + Phosphatidylethanolamine (15-methyl-hexadecanoyl, iso-C17) in the cytosol. isoheptadecanoyl-phosphatidylserine decarboxylase (EC 4.1.1.65), no gene assigned.
- Glycerol 3-phosphate + fa11coa, Iso-C17:0 CoA Isoheptadecanoyl-CoA => 1-isoheptadecanoyl-sn-glycerol 3-phosphate (15-methyl-hexadecanoyl, iso-C17) + CoA in the cytosol. isoheptadecanoyl-glycerol-3-phosphate O-acyltransferase (EC 2.3.1.15), no gene assigned.
- 1-anteisoheptadecanoyl-sn-glycerol 3-phosphate (14-methyl-hexadecanoyl, anteiso-C17) + fa12coa,Anteiso-C17:0 CoA Anteisoheptadecanoyl-CoA => CoA + 1,2-dianteisoheptadecanoyl-sn-glycerol 3-phosphate (14-methyl-hexadecanoyl, anteiso-C17) in the cytosol. anteisoheptadecanoyl-1-acylglycerol-3-phosphate O-acyltransferase (EC 2.3.1.51), encoded by ERR1022356.contigs.RAST.CDS.823 or ERR1022356.contigs.RAST.CDS.1921.
- CTP + H+ + 1,2-dianteisoheptadecanoyl-sn-glycerol 3-phosphate (14-methyl-hexadecanoyl, anteiso-C17) => CDP-1,2-dianteisoheptadecanoylglycerol (14-methyl-hexadecanoyl, anteiso-C17) + Diphosphate in the cytosol. anteisoheptadecanoyl-phosphatidate cytidylyltransferase (EC 2.7.7.41), encoded by ERR1022356.contigs.RAST.CDS.977.
- CDP-1,2-dianteisoheptadecanoylglycerol (14-methyl-hexadecanoyl, anteiso-C17) + Glycerol 3-phosphate => CMP + H+ + Phosphatidylglycerophosphate (14-methyl-hexadecanoyl, anteiso-C17) in the cytosol. anteisoheptadecanoyl-CDPdiacylglycerolsn-glycerol-3-phosphate 3-phosphatidyltransferase (EC 2.7.8.5), encoded by ERR1022356.contigs.RAST.CDS.811 or ERR1022356.contigs.RAST.CDS.988 or ERR1022356.contigs.RAST.CDS.993.
- H2O + Phosphatidylglycerophosphate (14-methyl-hexadecanoyl, anteiso-C17) => Phosphatidylglycerol (14-methyl-hexadecanoyl, anteiso-C17) + phosphate in the cytosol. anteisoheptadecanoyl-Phosphatidylglycerophosphate phosphohydrolase (EC 3.1.3.27), no gene assigned.
- CDP-1,2-dianteisoheptadecanoylglycerol (14-methyl-hexadecanoyl, anteiso-C17) + L-serine => CMP + H+ + Phosphatidylserine (14-methyl-hexadecanoyl, anteiso-C17) in the cytosol. anteisoheptadecanoyl-CDPdiacylglycerol-serine O-phosphatidyltransferase (EC 2.7.8.8), no gene assigned.
- H+ + Phosphatidylserine (14-methyl-hexadecanoyl, anteiso-C17) => CO2 + Phosphatidylethanolamine (14-methyl-hexadecanoyl, anteiso-C17) in the cytosol. anteisoheptadecanoyl-phosphatidylserine decarboxylase (EC 4.1.1.65), no gene assigned.
- fa12coa,Anteiso-C17:0 CoA Anteisoheptadecanoyl-CoA + Glycerol 3-phosphate => 1-anteisoheptadecanoyl-sn-glycerol 3-phosphate (14-methyl-hexadecanoyl, anteiso-C17) + CoA in the cytosol. anteisoheptadecanoyl-glycerol-3-phosphate O-acyltransferase (EC 2.3.1.15), no gene assigned.
- CTP + H+ + 1,2-didodecanoyl-sn-glycerol 3-phosphate => CDP-1,2-didodecanoylglycerol + Diphosphate in the cytosol. CDP-diacylglycerol synthetase (n-C12:0) (EC 2.7.7.41), encoded by ERR1022356.contigs.RAST.CDS.977.
- CDP-1,2-didodecanoylglycerol + Glycerol 3-phosphate => CMP + H+ + Phosphatidylglycerophosphate (didodecanoyl, n-C12:0) in the cytosol. Phosphatidylglycerol synthase (n-C12:0) (EC 2.7.8.5), encoded by ERR1022356.contigs.RAST.CDS.988 or ERR1022356.contigs.RAST.CDS.811 or ERR1022356.contigs.RAST.CDS.993.
- 1-tetradecanoyl-sn-glycerol 3-phosphate + Myristoyl-ACP (n-C14:0ACP) => acyl carrier protein + 1,2-ditetradecanoyl-sn-glycerol 3-phosphate in the cytosol. 1-tetradecanoyl-sn-glycerol 3-phosphate O-acyltransferase (n-C14:0) (EC 2.3.1.51), encoded by ERR1022356.contigs.RAST.CDS.823 or ERR1022356.contigs.RAST.CDS.1921.
- 1-tetradec-7-enoyl-sn-glycerol 3-phosphate + cis-tetradec-7-enoyl-[acyl-carrier protein] (n-C14:1) => acyl carrier protein + 1,2-ditetradec-7-enoyl-sn-glycerol 3-phosphate in the cytosol. 1-tetradec-7-enoyl-sn-glycerol 3-phosphate O-acyltransferase (n-C14:1) (EC 2.3.1.51), encoded by ERR1022356.contigs.RAST.CDS.1921 or ERR1022356.contigs.RAST.CDS.823.
- CTP + H+ + 1,2-ditetradec-7-enoyl-sn-glycerol 3-phosphate => CDP-1,2-ditetradec-7-enoylglycerol + Diphosphate in the cytosol. CDP-diacylglycerol synthetase (n-C14:1) (EC 2.7.7.41), encoded by ERR1022356.contigs.RAST.CDS.977.
- CDP-1,2-ditetradec-7-enoylglycerol + Glycerol 3-phosphate => CMP + H+ + Phosphatidylglycerophosphate (ditetradec-7-enoyl, n-C14:1) in the cytosol. Phosphatidylglycerol synthase (n-C14:1) (EC 2.7.8.5), encoded by ERR1022356.contigs.RAST.CDS.988 or ERR1022356.contigs.RAST.CDS.811 or ERR1022356.contigs.RAST.CDS.993.
- 1-hexadecanoyl-sn-glycerol 3-phosphate + Palmitoyl-ACP (n-C16:0ACP) => acyl carrier protein + 1,2-dihexadecanoyl-sn-glycerol 3-phosphate in the cytosol. 1-hexadecanoyl-sn-glycerol 3-phosphate O-acyltransferase (n-C16:0) (EC 2.3.1.51), encoded by ERR1022356.contigs.RAST.CDS.823 or ERR1022356.contigs.RAST.CDS.1921.
- 1-hexadec-9-enoyl-sn-glycerol 3-phosphate + cis-hexadec-9-enoyl-[acyl-carrier protein] (n-C16:1) => acyl carrier protein + 1,2-dihexadec-9-enoyl-sn-glycerol 3-phosphate in the cytosol. 1-hexadec-7-enoyl-sn-glycerol 3-phosphate O-acyltransferase (n-C16:1) (EC 2.3.1.51), encoded by ERR1022356.contigs.RAST.CDS.823 or ERR1022356.contigs.RAST.CDS.1921.
- CTP + H+ + 1,2-dihexadec-9-enoyl-sn-glycerol 3-phosphate => CDP-1,2-dihexadec-9-enoylglycerol + Diphosphate in the cytosol. CDP-diacylglycerol synthetase (n-C16:1) (EC 2.7.7.41), encoded by ERR1022356.contigs.RAST.CDS.977.
- CDP-1,2-dihexadec-9-enoylglycerol + Glycerol 3-phosphate => CMP + H+ + Phosphatidylglycerophosphate (dihexadec-9-enoyl, n-C16:1) in the cytosol. Phosphatidylglycerol synthase (n-C16:1) (EC 2.7.8.5), encoded by ERR1022356.contigs.RAST.CDS.993 or ERR1022356.contigs.RAST.CDS.988 or ERR1022356.contigs.RAST.CDS.811.
- 1-octadec-11-enoyl-sn-glycerol 3-phosphate + cis-octadec-11-enoyl-[acyl-carrier protein] (n-C18:1) => acyl carrier protein + 1,2-dioctadec-11-enoyl-sn-glycerol 3-phosphate in the cytosol. 1-octadec-7-enoyl-sn-glycerol 3-phosphate O-acyltransferase (n-C18:1) (EC 2.3.1.51), encoded by ERR1022356.contigs.RAST.CDS.1921 or ERR1022356.contigs.RAST.CDS.823.
- CTP + H+ + 1,2-dioctadec-11-enoyl-sn-glycerol 3-phosphate => CDP-1,2-dioctadec-11-enoylglycerol + Diphosphate in the cytosol. CDP-diacylglycerol synthetase (n-C18:1) (EC 2.7.7.41), encoded by ERR1022356.contigs.RAST.CDS.977.
- CDP-1,2-dioctadec-11-enoylglycerol + Glycerol 3-phosphate => CMP + H+ + Phosphatidylglycerophosphate (dioctadec-11-enoyl, n-C18:1) in the cytosol. Phosphatidylglycerol synthase (n-C18:1) (EC 2.7.8.5), encoded by ERR1022356.contigs.RAST.CDS.993 or ERR1022356.contigs.RAST.CDS.811 or ERR1022356.contigs.RAST.CDS.988.
- sn-Glycero-3-phosphocholine + H2O => Choline + Glycerol 3-phosphate + H+ in the cytosol. Glycerophosphodiester Phosphodiesterase (Glycerophosphocholine) (EC 3.1.4.2, 3.1.4.46), encoded by ERR1022356.contigs.RAST.CDS.2003.
- Glycerol 3-phosphate + Octadecanoyl-ACP (n-C18:0ACP) => 1-octadecanoyl-sn-glycerol 3-phosphate + acyl carrier protein in the cytosol. glycerol-3-phosphate acyltransferase (C18:0) (EC 2.3.1.15), no gene assigned.
- 1-octadecanoyl-sn-glycerol 3-phosphate + Octadecanoyl-ACP (n-C18:0ACP) => acyl carrier protein + 1,2-dioctadecanoyl-sn-glycerol 3-phosphate in the cytosol. 1-octadecanoyl-sn-glycerol 3-phosphate O-acyltransferase (n-C18:0) (EC 2.3.1.51), encoded by ERR1022356.contigs.RAST.CDS.823 or ERR1022356.contigs.RAST.CDS.1921.
- 1-octadecanoyl-sn-glycerol 3-phosphate + H2O => Glycerol 3-phosphate + H+ + octadecanoate (n-C18:0) in the cytosol. Lysophospholipase L1 (2-acylglycerophosphotidate, n-C18:0) (EC 3.1.1.5), encoded by ERR1022356.contigs.RAST.CDS.323.
- CTP + Glycerol 3-phosphate + H+ => CDPglycerol + Diphosphate in the cytosol. glycerol-3-phosphate cytidylyltransferase (EC 2.7.7.39), no gene assigned.
- Glycerol 3-phosphate + NAD+ <=> Dihydroxyacetone phosphate + H+ + NADH in the cytosol. Glycerol-3-Phosphate Dehydrogenase (NAD) (EC 1.1.1.94), encoded by ERR1022356.contigs.RAST.CDS.1920.
- Dihydroxyacetone phosphate + H2O => glycerone + phosphate in the cytosol. Alkaline Phosphatase (EC 3.1.3.1), encoded by ERR1022356.contigs.RAST.CDS.194.
- Glycerol 3-phosphate + NADP+ => Dihydroxyacetone phosphate + H+ + NADPH in the cytosol. glycerol-3-phosphate dehydrogenase (NADP) (EC 1.1.1.94), encoded by ERR1022356.contigs.RAST.CDS.1920.
- 1-acyl-sn-glycerol 3-phosphate(2-) + H2O => laurate + Glycerol 3-phosphate + H+ in the cytosol. Lysophospholipase L1 (2-acylglycerophosphotidate, n-C12:0) (EC 3.1.1.5), encoded by ERR1022356.contigs.RAST.CDS.323.
- 1-tetradecanoyl-sn-glycerol 3-phosphate + H2O => Glycerol 3-phosphate + H+ + tetradecanoate (n-C14:0) in the cytosol. Lysophospholipase L1 (2-acylglycerophosphotidate, n-C14:0) (EC 3.1.1.5), encoded by ERR1022356.contigs.RAST.CDS.323.
- 1-tetradec-7-enoyl-sn-glycerol 3-phosphate + H2O => Glycerol 3-phosphate + H+ + tetradecenoate (n-C14:1) in the cytosol. Lysophospholipase L1 (2-acylglycerophosphotidate, n-C14:1) (EC 3.1.1.5), encoded by ERR1022356.contigs.RAST.CDS.323.
- 1-hexadecanoyl-sn-glycerol 3-phosphate + H2O => Glycerol 3-phosphate + H+ + Hexadecanoate (n-C16:0) in the cytosol. Lysophospholipase L1 (2-acylglycerophosphotidate, n-C16:0) (EC 3.1.1.5), encoded by ERR1022356.contigs.RAST.CDS.323.
- 1-hexadec-9-enoyl-sn-glycerol 3-phosphate + H2O => Glycerol 3-phosphate + H+ + Hexadecenoate (n-C16:1) in the cytosol. Lysophospholipase L1 (2-acylglycerophosphotidate, n-C16:1) (EC 3.1.1.5), encoded by ERR1022356.contigs.RAST.CDS.323.
- 1-octadec-11-enoyl-sn-glycerol 3-phosphate + H2O => Glycerol 3-phosphate + H+ + octadecenoate (n-C18:1) in the cytosol. Lysophospholipase L1 (2-acylglycerophosphotidate, n-C18:1) (EC 3.1.1.5), encoded by ERR1022356.contigs.RAST.CDS.323.
- 1-Acyl-sn-glycero-3-phosphoethanolamine (n-C12:0) + H2O => laurate + sn-Glycero-3-phosphoethanolamine + H+ in the cytosol. Lysophospholipase L1 (2-acylglycerophosphoethanolamine, n-C12:0) (EC 3.1.1.5), encoded by ERR1022356.contigs.RAST.CDS.323.
- sn-Glycero-3-phosphoethanolamine + H2O => Ethanolamine + Glycerol 3-phosphate + H+ in the cytosol. Glycerophosphodiester phosphodiesterase (Glycerophosphoethanolamine) (EC 3.1.4.46), encoded by ERR1022356.contigs.RAST.CDS.2003.
- 1-Acyl-sn-glycero-3-phosphoethanolamine (n-C14:0) + H2O => sn-Glycero-3-phosphoethanolamine + H+ + tetradecanoate (n-C14:0) in the cytosol. Lysophospholipase L1 (2-acylglycerophosphoethanolamine, n-C14:0) (EC 3.1.1.5), encoded by ERR1022356.contigs.RAST.CDS.323.
- 1-Acyl-sn-glycero-3-phosphoethanolamine (n-C14:1) + H2O => sn-Glycero-3-phosphoethanolamine + H+ + tetradecenoate (n-C14:1) in the cytosol. Lysophospholipase L1 (2-acylglycerophosphoethanolamine, n-C14:1) (EC 3.1.1.5), encoded by ERR1022356.contigs.RAST.CDS.323.
- 1-Acyl-sn-glycero-3-phosphoethanolamine (n-C16:0) + H2O => sn-Glycero-3-phosphoethanolamine + H+ + Hexadecanoate (n-C16:0) in the cytosol. Lysophospholipase L1 (2-acylglycerophosphoethanolamine, n-C16:0) (EC 3.1.1.5), encoded by ERR1022356.contigs.RAST.CDS.323.
- 1-Acyl-sn-glycero-3-phosphoethanolamine (n-C16:1) + H2O => sn-Glycero-3-phosphoethanolamine + H+ + Hexadecenoate (n-C16:1) in the cytosol. Lysophospholipase L1 (2-acylglycerophosphoethanolamine, n-C16:1) (EC 3.1.1.5), encoded by ERR1022356.contigs.RAST.CDS.323.
- 1-Acyl-sn-glycero-3-phosphoethanolamine (n-C18:0) + H2O => sn-Glycero-3-phosphoethanolamine + H+ + octadecanoate (n-C18:0) in the cytosol. Lysophospholipase L1 (2-acylglycerophosphoethanolamine, n-C18:0) (EC 3.1.1.5), encoded by ERR1022356.contigs.RAST.CDS.323.
- 1-Acyl-sn-glycero-3-phosphoethanolamine (n-C18:1) + H2O => sn-Glycero-3-phosphoethanolamine + H+ + octadecenoate (n-C18:1) in the cytosol. Lysophospholipase L1 (2-acylglycerophosphoethanolamine, n-C18:1) (EC 3.1.1.5), encoded by ERR1022356.contigs.RAST.CDS.323.
- 1-Acyl-sn-glycero-3-phosphoglycerol (n-C12:0) + H2O => laurate + Glycerophosphoglycerol + H+ in the cytosol. Lysophospholipase L1 (2-acylglycerophosphoglycerol, n-C12:0) (EC 3.1.1.5), encoded by ERR1022356.contigs.RAST.CDS.323.
- Glycerophosphoglycerol + H2O => Glycerol 3-phosphate + Glycerol + H+ in the cytosol. Glycerophosphodiester phosphodiesterase (Glycerophosphoglycerol) (EC 3.1.4.46), encoded by ERR1022356.contigs.RAST.CDS.2003.
- 1-Acyl-sn-glycero-3-phosphoglycerol (n-C14:0) + H2O => Glycerophosphoglycerol + H+ + tetradecanoate (n-C14:0) in the cytosol. Lysophospholipase L1 (2-acylglycerophosphoglycerol, n-C14:0) (EC 3.1.1.5), encoded by ERR1022356.contigs.RAST.CDS.323.
- 1-Acyl-sn-glycero-3-phosphoglycerol (n-C14:1) + H2O => Glycerophosphoglycerol + H+ + tetradecenoate (n-C14:1) in the cytosol. Lysophospholipase L1 (2-acylglycerophosphoglycerol, n-C14:1) (EC 3.1.1.5), encoded by ERR1022356.contigs.RAST.CDS.323.
- 1-Acyl-sn-glycero-3-phosphoglycerol (n-C16:0) + H2O => Glycerophosphoglycerol + H+ + Hexadecanoate (n-C16:0) in the cytosol. Lysophospholipase L1 (2-acylglycerophosphoglycerol, n-C16:0) (EC 3.1.1.5), encoded by ERR1022356.contigs.RAST.CDS.323.
- 1-Acyl-sn-glycero-3-phosphoglycerol (n-C16:1) + H2O => Glycerophosphoglycerol + H+ + Hexadecenoate (n-C16:1) in the cytosol. Lysophospholipase L1 (2-acylglycerophosphoglycerol, n-C16:1) (EC 3.1.1.5), encoded by ERR1022356.contigs.RAST.CDS.323.
- 1-Acyl-sn-glycero-3-phosphoglycerol (n-C18:0) + H2O => Glycerophosphoglycerol + H+ + octadecanoate (n-C18:0) in the cytosol. Lysophospholipase L1 (2-acylglycerophosphoglycerol, n-C18:0) (EC 3.1.1.5), encoded by ERR1022356.contigs.RAST.CDS.323.
- 1-Acyl-sn-glycero-3-phosphoglycerol (n-C18:1) + H2O => Glycerophosphoglycerol + H+ + octadecenoate (n-C18:1) in the cytosol. Lysophospholipase L1 (2-acylglycerophosphoglycerol, n-C18:1) (EC 3.1.1.5), encoded by ERR1022356.contigs.RAST.CDS.323.
- 2-dodecanoyl-sn-glycerol 3-phosphate + H2O => laurate + Glycerol 3-phosphate + 2 H+ in the cytosol. Lysophospholipase L2 (2-acylglycerophosphotidate, n-C12:0) (EC 3.1.1.5), encoded by ERR1022356.contigs.RAST.CDS.323.
- 2-tetradecanoyl-sn-glycerol 3-phosphate + H2O => Glycerol 3-phosphate + 2 H+ + tetradecanoate (n-C14:0) in the cytosol. Lysophospholipase L2 (2-acylglycerophosphotidate, n-C14:0) (EC 3.1.1.5), encoded by ERR1022356.contigs.RAST.CDS.323.
- 2-tetradec-7-enoyl-sn-glycerol 3-phosphate + H2O => Glycerol 3-phosphate + 2 H+ + tetradecenoate (n-C14:1) in the cytosol. Lysophospholipase L2 (2-acylglycerophosphotidate, n-C14:1) (EC 3.1.1.5), encoded by ERR1022356.contigs.RAST.CDS.323.
- 2-hexadecanoyl-sn-glycerol 3-phosphate + H2O => Glycerol 3-phosphate + 2 H+ + Hexadecanoate (n-C16:0) in the cytosol. Lysophospholipase L2 (2-acylglycerophosphotidate, n-C16:0) (EC 3.1.1.5), encoded by ERR1022356.contigs.RAST.CDS.323.
- 2-hexadec-9-enoyl-sn-glycerol 3-phosphate + H2O => Glycerol 3-phosphate + 2 H+ + Hexadecenoate (n-C16:1) in the cytosol. Lysophospholipase L2 (2-acylglycerophosphotidate, n-C16:1) (EC 3.1.1.5), encoded by ERR1022356.contigs.RAST.CDS.323.
- 2-octadecanoyl-sn-glycerol 3-phosphate + H2O => Glycerol 3-phosphate + 2 H+ + octadecanoate (n-C18:0) in the cytosol. Lysophospholipase L2 (2-acylglycerophosphotidate, n-C18:0) (EC 3.1.1.5), encoded by ERR1022356.contigs.RAST.CDS.323.
- 2-octadec-11-enoyl-sn-glycerol 3-phosphate + H2O => Glycerol 3-phosphate + 2 H+ + octadecenoate (n-C18:1) in the cytosol. Lysophospholipase L2 (2-acylglycerophosphotidate, n-C18:1) (EC 3.1.1.5), encoded by ERR1022356.contigs.RAST.CDS.323.
- 2-Acyl-sn-glycero-3-phosphoethanolamine (n-C12:0) + H2O => laurate + sn-Glycero-3-phosphoethanolamine + H+ in the cytosol. Lysophospholipase L2 (2-acylglycerophosphoethanolamine, n-C12:0) (EC 3.1.1.5), encoded by ERR1022356.contigs.RAST.CDS.323.
- 2-Acyl-sn-glycero-3-phosphoethanolamine (n-C14:0) + H2O => sn-Glycero-3-phosphoethanolamine + H+ + tetradecanoate (n-C14:0) in the cytosol. Lysophospholipase L2 (2-acylglycerophosphoethanolamine, n-C14:0) (EC 3.1.1.5), encoded by ERR1022356.contigs.RAST.CDS.323.
- 2-Acyl-sn-glycero-3-phosphoethanolamine (n-C14:1) + H2O => sn-Glycero-3-phosphoethanolamine + H+ + tetradecenoate (n-C14:1) in the cytosol. Lysophospholipase L2 (2-acylglycerophosphoethanolamine, n-C14:1) (EC 3.1.1.5), encoded by ERR1022356.contigs.RAST.CDS.323.
- 2-Acyl-sn-glycero-3-phosphoethanolamine (n-C16:0) + H2O => sn-Glycero-3-phosphoethanolamine + H+ + Hexadecanoate (n-C16:0) in the cytosol. Lysophospholipase L2 (2-acylglycerophosphoethanolamine, n-C16:0) (EC 3.1.1.5), encoded by ERR1022356.contigs.RAST.CDS.323.
- 2-Acyl-sn-glycero-3-phosphoethanolamine (n-C16:1) + H2O => sn-Glycero-3-phosphoethanolamine + H+ + Hexadecenoate (n-C16:1) in the cytosol. Lysophospholipase L2 (2-acylglycerophosphoethanolamine, n-C16:1) (EC 3.1.1.5), encoded by ERR1022356.contigs.RAST.CDS.323.
- 2-Acyl-sn-glycero-3-phosphoethanolamine (n-C18:0) + H2O => sn-Glycero-3-phosphoethanolamine + H+ + octadecanoate (n-C18:0) in the cytosol. Lysophospholipase L2 (2-acylglycerophosphoethanolamine, n-C18:0) (EC 3.1.1.5), encoded by ERR1022356.contigs.RAST.CDS.323.
- 2-Acyl-sn-glycero-3-phosphoethanolamine (n-C18:1) + H2O => sn-Glycero-3-phosphoethanolamine + H+ + octadecenoate (n-C18:1) in the cytosol. Lysophospholipase L2 (2-acylglycerophosphoethanolamine, n-C18:1) (EC 3.1.1.5), encoded by ERR1022356.contigs.RAST.CDS.323.
- 2-Acyl-sn-glycero-3-phosphoglycerol (n-C12:0) + H2O => laurate + Glycerophosphoglycerol + H+ in the cytosol. Lysophospholipase L2 (2-acylglycerophosphoglycerol, n-C12:0) (EC 3.1.1.5), encoded by ERR1022356.contigs.RAST.CDS.323.
- 2-Acyl-sn-glycero-3-phosphoglycerol (n-C14:0) + H2O => Glycerophosphoglycerol + H+ + tetradecanoate (n-C14:0) in the cytosol. Lysophospholipase L2 (2-acylglycerophosphoglycerol, n-C14:0) (EC 3.1.1.5), encoded by ERR1022356.contigs.RAST.CDS.323.
- 2-Acyl-sn-glycero-3-phosphoglycerol (n-C14:1) + H2O => Glycerophosphoglycerol + H+ + tetradecenoate (n-C14:1) in the cytosol. Lysophospholipase L2 (2-acylglycerophosphoglycerol, n-C14:1) (EC 3.1.1.5), encoded by ERR1022356.contigs.RAST.CDS.323.
- 2-Acyl-sn-glycero-3-phosphoglycerol (n-C16:0) + H2O => Glycerophosphoglycerol + H+ + Hexadecanoate (n-C16:0) in the cytosol. Lysophospholipase L2 (2-acylglycerophosphoglycerol, n-C16:0) (EC 3.1.1.5), encoded by ERR1022356.contigs.RAST.CDS.323.
- 2-Acyl-sn-glycero-3-phosphoglycerol (n-C16:1) + H2O => Glycerophosphoglycerol + H+ + Hexadecenoate (n-C16:1) in the cytosol. Lysophospholipase L2 (2-acylglycerophosphoglycerol, n-C16:1) (EC 3.1.1.5), encoded by ERR1022356.contigs.RAST.CDS.323.
- 2-Acyl-sn-glycero-3-phosphoglycerol (n-C18:0) + H2O => Glycerophosphoglycerol + H+ + octadecanoate (n-C18:0) in the cytosol. Lysophospholipase L2 (2-acylglycerophosphoglycerol, n-C18:0) (EC 3.1.1.5), encoded by ERR1022356.contigs.RAST.CDS.323.
- 2-Acyl-sn-glycero-3-phosphoglycerol (n-C18:1) + H2O => Glycerophosphoglycerol + H+ + octadecenoate (n-C18:1) in the cytosol. Lysophospholipase L2 (2-acylglycerophosphoglycerol, n-C18:1) (EC 3.1.1.5), encoded by ERR1022356.contigs.RAST.CDS.323.

Genes: ERR1022356.contigs.RAST.CDS.823, ERR1022356.contigs.RAST.CDS.1921, ERR1022356.contigs.RAST.CDS.194, ERR1022356.contigs.RAST.CDS.977, ERR1022356.contigs.RAST.CDS.1920, ERR1022356.contigs.RAST.CDS.2003, ERR1022356.contigs.RAST.CDS.323, ERR1022356.contigs.RAST.CDS.988, ERR1022356.contigs.RAST.CDS.811, ERR1022356.contigs.RAST.CDS.993

Subsystem: Glycerophospholipid metabolism